A KEGG organism pathway
Organism: Burkholderia arboris (Prokaryotes > Bacteria > Betaproteobacteria > Burkholderia)
Projected from a reference pathway through KEGG orthologs, so not all of it need apply to this organism.

## Reaction sequence 1
Step 1: Sulfate <=> Adenylyl sulfate. ATP + Sulfate <=> Diphosphate + Adenylyl sulfate (R00529, EC 2.7.7.4). Catalysed by bifunctional enzyme CysN/CysC: cysN (NLX30_12750); sulfate adenylyltransferase subunit 1: NLX30_14535; sulfate adenylyltransferase subunit 2: cysD (NLX30_12745), cysD (NLX30_14540).
Step 2: Adenylyl sulfate => 3'-Phosphoadenylyl sulfate. ATP + Adenylyl sulfate <=> ADP + 3'-Phosphoadenylyl sulfate (R00509, EC 2.7.1.25). Catalysed by adenylylsulfate kinase: cysC (NLX30_12630); bifunctional enzyme CysN/CysC: cysN.
Step 3: 3'-Phosphoadenylyl sulfate => Sulfite. Thioredoxin + 3'-Phosphoadenylyl sulfate <=> Thioredoxin disulfide + Sulfite + Adenosine 3',5'-bisphosphate (R02021, EC 1.8.4.8). Catalysed by phosphoadenosine phosphosulfate reductase: NLX30_14545.
Step 4: Sulfite <=> Hydrogen sulfide. Hydrogen sulfide + 3 NADP+ + 3 H2O <=> Sulfite + 3 NADPH + 3 H+ (R00858, EC 1.8.1.2). Catalysed by sulfite reductase (NADPH) flavoprotein alpha-component: NLX30_29720; sulfite reductase (NADPH) hemoprotein beta-component: NLX30_14555, NLX30_29800.

## Reaction sequence 2 (genes listed for only part of it)
Step 1: S,S-Dimethyl-beta-propiothetin => 3-(Methylthio)propanoate. Reaction R10333. No gene is listed for this step.
Step 2: 3-(Methylthio)propanoate => 3-(Methylthio)propanoyl-CoA. ATP + 3-(Methylthio)propanoate + CoA <=> AMP + Diphosphate + 3-(Methylthio)propanoyl-CoA (R10820, EC 6.2.1.44). Catalysed by 3-(methylthio)propionyl---CoA ligase: NLX30_11185, NLX30_28715, NLX30_31490.
Step 3: 3-(Methylthio)propanoyl-CoA => 3-(Methylthio)acryloyl-CoA. 3-(Methylthio)propanoyl-CoA + Acceptor <=> 3-(Methylthio)acryloyl-CoA + Reduced acceptor (R11130, EC 1.3.99.41). Catalysed by 3-(methylsulfanyl)propanoyl-CoA dehydrogenase: NLX30_15790, NLX30_39020.
Step 4: 3-(Methylthio)acryloyl-CoA => Methanethiol + Acetaldehyde. Reaction R10936. No gene is listed for this step.

## Further reactions
  L-Serine => O-Acetyl-L-serine. L-Serine + Acetyl-CoA <=> O-Acetyl-L-serine + CoA (R00586, EC 2.3.1.30). Catalysed by serine O-acetyltransferase: cysE (NLX30_12145), NLX30_20200, NLX30_22575.
  Thiosulfate => Tetrathionate. 2 Thiosulfate + 2 Ferricytochrome c <=> Tetrathionate + 2 Ferrocytochrome c (R00029, EC 1.8.2.2). Catalysed by thiosulfate dehydrogenase: NLX30_24905.
  O-Succinyl-L-homoserine + Hydrogen sulfide => Succinate + L-Homocysteine. O-Succinyl-L-homoserine + Hydrogen sulfide <=> L-Homocysteine + Succinate (R01288, EC 2.5.1.-). Catalysed by O-succinylhomoserine sulfhydrylase: NLX30_33420.
  Hydrogen sulfide => Polysulfide. n Hydrogen sulfide + n Quinone <=> Polysulfide + n Hydroquinone (R10152, EC 1.8.5.4). Catalysed by sulfide:quinone oxidoreductase: NLX30_10285.
  Sulfite => Sulfate. Sulfite + Quinone + H2O <=> Sulfate + Hydroquinone (R11487, EC 1.8.5.6). Catalysed by sulfite dehydrogenase (quinone) subunit SoeA: NLX30_32805; sulfite dehydrogenase (quinone) subunit SoeB: NLX30_32800; sulfite dehydrogenase (quinone) subunit SoeC: NLX30_32795.
  Methanethiol => Hydrogen sulfide. Methanethiol + Oxygen + H2O <=> Hydrogen sulfide + Formaldehyde + Hydrogen peroxide (R01851, EC 1.8.3.4). Catalysed by methanethiol oxidase: NLX30_15055.
  Thiosulfate => Sulfite. Thiosulfate + Cyanide ion <=> Sulfite + Thiocyanate (R01931, EC 2.8.1.1). Catalysed by thiosulfate/3-mercaptopyruvate sulfurtransferase: NLX30_33935.
  L-Homoserine => O-Succinyl-L-homoserine. Succinyl-CoA + L-Homoserine <=> CoA + O-Succinyl-L-homoserine (R01777, EC 2.3.1.46). Catalysed by homoserine O-acetyltransferase/O-succinyltransferase: NLX30_17735.
  Alkanesulfonate => Sulfite. Alkanesulfonate + Reduced FMN + Oxygen <=> Aldehyde + FMN + Sulfite + H2O (R07210, EC 1.14.14.5). Catalysed by FMN reductase: NLX30_25070, msuE (NLX30_34805); alkanesulfonate monooxygenase: ssuD (NLX30_08385), NLX30_20110, NLX30_30485, NLX30_31645.
  Dimethyl sulfone => Methanesulfonic acid. Dimethyl sulfone + 2 Reduced FMN + 2 Oxygen <=> Methanesulfonic acid + Formaldehyde + 2 FMN + 2 H2O (R10203, EC 1.14.14.35). Catalysed by dimethylsulfone monooxygenase: sfnG (NLX30_34810).
  Methanesulfonic acid => Sulfite. Methanesulfonic acid + Reduced FMN + Oxygen <=> FMN + Sulfite + H2O + Formaldehyde (R10206, EC 1.14.14.34, 1.14.14.5). Catalysed by FMN reductase: NLX30_25070, msuE; alkanesulfonate monooxygenase: ssuD, NLX30_20110, NLX30_30485, NLX30_31645.

## Other genes on the map
  NLX30_16980: sulfate ABC transporter substrate-binding protein [K02048]
  NLX30_09270: sulfate ABC transporter substrate-binding protein [K23163]
  cysT (NLX30_09275): sulfate ABC transporter permease subunit CysT [K02046]
  cysW (NLX30_09280): sulfate ABC transporter permease subunit CysW [K02047]
  NLX30_09285: sulfate ABC transporter ATP-binding protein [K02045; EC 7.3.2.3]
  tauA (NLX30_16645): taurine ABC transporter substrate-binding protein [K15551]
  NLX30_16635: ABC transporter permease subunit [K15552]
  NLX30_16640: ABC transporter ATP-binding protein [K10831; EC 7.6.2.7]
  NLX30_00195: ABC transporter substrate-binding protein [K15553]
  NLX30_08290: aliphatic sulfonate ABC transporter substrate-binding protein [K15553]
  NLX30_11555: ABC transporter substrate-binding protein [K15553]
  NLX30_19670: ABC transporter substrate-binding protein [K15553]
  NLX30_20120: ABC transporter substrate-binding protein [K15553]
  NLX30_30480: ABC transporter substrate-binding protein [K15553]
  NLX30_31655: ABC transporter substrate-binding protein [K15553]
  NLX30_31675: ABC transporter substrate-binding protein [K15553]
  NLX30_33055: ABC transporter substrate-binding protein [K15553]
  NLX30_33155: ABC transporter substrate-binding protein [K15553]
  NLX30_33195: sulfonate ABC transporter substrate-binding protein [K15553]
  NLX30_34560: sulfonate ABC transporter substrate-binding protein [K15553]
  NLX30_36835: aliphatic sulfonate ABC transporter substrate-binding protein [K15553]
  NLX30_37915: ABC transporter substrate-binding protein [K15553]
  NLX30_37950: ABC transporter substrate-binding protein [K15553]
  NLX30_00185: ABC transporter permease [K15554]
  ssuC (NLX30_08390): aliphatic sulfonate ABC transporter permease SsuC [K15554]
  NLX30_11560: ABC transporter permease [K15554]
  NLX30_20125: ABC transporter permease [K15554]
  NLX30_20130: ABC transporter permease [K15554]
  NLX30_31660: ABC transporter permease subunit [K15554]
  NLX30_33160: ABC transporter permease [K15554]
  NLX30_33165: ABC transporter permease [K15554]
  NLX30_36830: ABC transporter permease [K15554]
  NLX30_37940: ABC transporter permease [K15554]
  NLX30_00190: ABC transporter ATP-binding protein [K15555; EC 7.6.2.14]
  NLX30_08395: ATP-binding cassette domain-containing protein [K15555; EC 7.6.2.14]
  NLX30_11565: ABC transporter ATP-binding protein [K15555; EC 7.6.2.14]
  NLX30_31665: ABC transporter ATP-binding protein [K15555; EC 7.6.2.14]
  NLX30_33170: ABC transporter ATP-binding protein [K15555; EC 7.6.2.14]
  NLX30_36825: ABC transporter ATP-binding protein [K15555; EC 7.6.2.14]
  NLX30_37945: ABC transporter ATP-binding protein [K15555; EC 7.6.2.14]

The pathway described above: Sulfur metabolism - Burkholderia arboris
KEGG pathway bari00920
Class: Metabolism > Energy metabolism

## Modules complete in this genome
  Assimilatory sulfate reduction, sulfate => H2S (M00176)
